Thiamine diphosphate biosynthesis in Aestuariibaculum sediminum

Class: Cofactor biosynthesis. Proteins placed by automatic annotation (unreviewed entries).

Sub-pathway: thiamine phosphate from 4-amino-2-methyl-5-diphosphomethylpyrimidine and 4-methyl-5-(2-phosphoethyl)-thiazole
Step 1 of 1: thiamine phosphate synthase (EC 2.5.1.3). Genes: thiE (ICJ83_03910, A0A8J6UF86)
  2-(2-carboxy-4-methylthiazol-5-yl)ethyl phosphate + 4-amino-2-methyl-5-(diphosphooxymethyl)pyrimidine + 2 H(+) = thiamine phosphate + CO2 + diphosphate [RHEA:47848]
  2-[(2R,5Z)-2-carboxy-4-methylthiazol-5(2H)-ylidene]ethyl phosphate + 4-amino-2-methyl-5-(diphosphooxymethyl)pyrimidine + 2 H(+) = thiamine phosphate + CO2 + diphosphate [RHEA:47844]
  4-methyl-5-(2-phosphooxyethyl)-thiazole + 4-amino-2-methyl-5-(diphosphooxymethyl)pyrimidine + H(+) = thiamine phosphate + diphosphate [RHEA:22328]

Sub-pathway: thiamine diphosphate from thiamine phosphate
Step 1 of 1: thiamine-phosphate kinase (EC 2.7.4.16). Genes: thiL (ICJ83_02635, A0A8J6Q1D2)
  thiamine phosphate + ATP = thiamine diphosphate + ADP [RHEA:15913]

Not placed at a step:
Member: phosphomethylpyrimidine synthase (EC 4.1.99.17). Genes: thiC (ICJ83_03925, A0A8J6Q1U9)
  5-amino-1-(5-phospho-beta-D-ribosyl)imidazole + S-adenosyl-L-methionine = 4-amino-2-methyl-5-(phosphooxymethyl)pyrimidine + CO + 5'-deoxyadenosine + formate + L-methionine + 3 H(+) [RHEA:24840]
Member: thiazole synthase (EC 2.8.1.10). Genes: thiG (ICJ83_03905, A0A8J6U721)
  [ThiS sulfur-carrier protein]-C-terminal-Gly-aminoethanethioate + 2-iminoacetate + 1-deoxy-D-xylulose 5-phosphate = [ThiS sulfur-carrier protein]-C-terminal Gly-Gly + 2-[(2R,5Z)-2-carboxy-4-methylthiazol-5(2H)-ylidene]ethyl phosphate + 2 H2O + H(+) [RHEA:26297]
